Ethanolamine degradation in Methyloprofundus sedimenti

Class: Amine and polyamine degradation. Proteins placed by automatic annotation (unreviewed entries).

Member: ethanolamine ammonia-lyase (EC 4.3.1.7). Genes: eutB (AU255_15750, A0A1V8M285), eutC (AU255_15745, A0A1V8M327)
  ethanolamine = acetaldehyde + NH4(+) [RHEA:15313]
